XMP biosynthesis via de novo pathway in Faecalibacter macacae

Class: Purine metabolism. Proteins placed by automatic annotation (unreviewed entries).

Sub-pathway: XMP from IMP
Step 1 of 1: IMP dehydrogenase (EC 1.1.1.205). Genes: guaB (EAH69_02460, A0A3L9MH39)
  IMP + NAD(+) + H2O = XMP + NADH + H(+) [RHEA:11708]
